Glycolysis / Gluconeogenesis in Vibrio natriegens NBRC 15636 = ATCC 14048 = DSM 759
Subsystem of Vibrio-natriegens-ATCC_14048-M9 (27410/27410-group-assigment-12), a genome-scale metabolic model of Vibrio natriegens NBRC 15636 = ATCC 14048 = DSM 759. It holds 24 reactions and 40 genes.
The model file names no subsystems; reactions are grouped by the subsystem or pathway that their identifiers have in BiGG, VMH, KEGG or MetaCyc, so a group may be only a fragment of its pathway.

1. Alcohol dehydrogenase (ethanol, NADP) (ALCD2y), EC 1.1.1.1, 1.1.1.184, 1.1.1.2
   Ethanol + Nicotinamide adenine dinucleotide phosphate <=> Acetaldehyde + H+ + Nicotinamide adenine dinucleotide phosphate - reduced  (cytosol)
   Genes: WP_014234726.1 or WP_020335219.1

2. Enolase (ENO), EC 4.2.1.11
   D-Glycerate 2-phosphate <=> H2O + Phosphoenolpyruvate  (cytosol)
   Genes: WP_014232985.1

3. Pyruvate kinase (PYK), EC 2.7.1.40
   ADP + H+ + Phosphoenolpyruvate => ATP + Pyruvate  (cytosol)
   Genes: WP_014230734.1 or WP_014232490.1 or WP_020335623.1

4. L-lactate dehydrogenase (LDH_L), EC 1.1.1.27
   L-Lactate + Nicotinamide adenine dinucleotide <=> H+ + Nicotinamide adenine dinucleotide - reduced + Pyruvate  (cytosol)
   Genes: WP_014233519.1

5. Pyruvate dehydrogenase (PDH), EC 2.3.1.12
   Coenzyme A + Nicotinamide adenine dinucleotide + Pyruvate => Acetyl-CoA + CO2 + Nicotinamide adenine dinucleotide - reduced  (cytosol)
   Genes: WP_020336079.1 or (WP_014232944.1 and WP_014232946.1) or (WP_014234327.1 and WP_020334966.1) or (WP_020334975.1 and WP_020334977.1) or (WP_014232944.1 and WP_014232946.1 and WP_020333942.1)

6. Phosphoenolpyruvate synthase (PPS), EC 2.7.9.2
   ATP + H2O + Pyruvate => AMP + 2 H+ + Phosphoenolpyruvate + Phosphate  (cytosol)
   Genes: WP_020334436.1 or WP_020334978.1

7. Glycine-cleavage complex (GCCc), EC 1.8.1.4
   Nicotinamide adenine dinucleotide + Dihydrolipolprotein => H+ + Nicotinamide adenine dinucleotide - reduced + Lipoylprotein  (cytosol)
   Genes: WP_020336079.1

8. Phosphoglycerate mutase (PGM), EC 5.4.2.12
   D-Glycerate 2-phosphate <=> 3-Phospho-D-glycerate  (cytosol)
   Genes: WP_014233217.1 or WP_020334227.1

9. Phosphoglycerate kinase (PGK), EC 2.7.2.3
   3-Phospho-D-glycerate + ATP <=> 3-Phospho-D-glyceroyl phosphate + ADP  (cytosol)
   Genes: WP_014233019.1

10. Glyceraldehyde-3-phosphate dehydrogenase (GAPD), EC 1.2.1.59
   Glyceraldehyde 3-phosphate + Nicotinamide adenine dinucleotide + Phosphate <=> 3-Phospho-D-glyceroyl phosphate + H+ + Nicotinamide adenine dinucleotide - reduced  (cytosol)
   Genes: WP_014232584.1 or WP_020334051.1 or WP_020334141.1

11. Glyceraldehyde-3-phosphate dehydrogenase (NAD(P)+) (phosphorylating) (GAPDi_nadp), EC 1.2.1.59
   3-Phospho-D-glyceroyl phosphate + H+ + Nicotinamide adenine dinucleotide phosphate - reduced => Glyceraldehyde 3-phosphate + Nicotinamide adenine dinucleotide phosphate + Phosphate  (cytosol)
   Genes: WP_020334051.1

12. Fructose-bisphosphate aldolase (FBA), EC 4.1.2.13
   D-Fructose 1,6-bisphosphate <=> Dihydroxyacetone phosphate + Glyceraldehyde 3-phosphate  (cytosol)
   Genes: WP_014233018.1

13. Triose-phosphate isomerase (TPI), EC 5.3.1.1
   Dihydroxyacetone phosphate <=> Glyceraldehyde 3-phosphate  (cytosol)
   Genes: WP_020335791.1

14. Fructose-bisphosphatase (FBP), EC 3.1.3.11
   D-Fructose 1,6-bisphosphate + H2O => D-Fructose 6-phosphate + Phosphate  (cytosol)
   Genes: WP_020335825.1 or WP_024372772.1

15. Phosphofructokinase (PFK), EC 2.7.1.11
   ATP + D-Fructose 6-phosphate => ADP + D-Fructose 1,6-bisphosphate + H+  (cytosol)
   Genes: WP_014233238.1

16. Glucose-6-phosphate isomerase (PGI), EC 5.3.1.9
   D-Glucose 6-phosphate <=> D-Fructose 6-phosphate  (cytosol)
   Genes: WP_020334604.1

17. Glucose-6-phosphate phosphatase (G6PP), EC 3.1.3.9
   D-Glucose 6-phosphate + H2O => D-Glucose + Phosphate  (cytosol)
   Genes: WP_020335081.1

18. Hexokinase (D-glucose:ATP) (HEX1), EC 2.7.1.2
   ATP + D-Glucose => ADP + D-Glucose 6-phosphate + H+  (cytosol)
   Genes: WP_014232474.1 or WP_020333369.1 or WP_020335259.1

19. 1,4-alpha-glucan branching enzyme (glycogen -> bglycogen) (GLBRAN2), EC 2.4.1.18
   Glycogen => Branching glycogen  (cytosol)
   Genes: WP_020333473.1

20. Glycogen phosphorylase (GLCP2), EC 2.4.1.1
   Branching glycogen + Phosphate => D-Glucose 1-phosphate  (cytosol)
   Genes: WP_020333475.1

21. Glucose-1-phosphate adenylyltransferase (GLGC), EC 2.7.7.27
   ATP + D-Glucose 1-phosphate + H+ => ADPglucose + Diphosphate  (cytosol)
   Genes: WP_014231328.1 or WP_020334926.1

22. Glycogen synthase (ADPGlc) (GLCS1), EC 2.4.1.21
   ADPglucose => ADP + Glycogen + H+  (cytosol)
   Genes: WP_020332873.1 or WP_020335723.1

23. Glycogen phosphorylase (GLCP)
   Glycogen + Phosphate => D-Glucose 1-phosphate  (cytosol)
   Genes: WP_020333473.1 or WP_020333475.1

24. Glycogen debranching enzyme (bglycogen -> glycogen) (GLDBRAN2), EC 2.4.1.18
   Branching glycogen => Glycogen  (cytosol)
   Genes: WP_020333485.1

Genes: WP_014234726.1, WP_020335219.1, WP_014232985.1, WP_014233018.1, WP_020335825.1, WP_024372772.1, WP_020335081.1, WP_014232584.1, WP_020334051.1, WP_020334141.1, WP_020336079.1, WP_020333473.1, WP_020333475.1, WP_020332873.1, WP_020335723.1, WP_020333485.1, WP_014231328.1, WP_020334926.1, WP_014232474.1, WP_020333369.1, WP_020335259.1, WP_014233519.1, WP_014232944.1, WP_014232946.1, WP_014234327.1, WP_020334966.1, WP_020334975.1, WP_020334977.1, WP_020333942.1, WP_014233238.1, WP_020334604.1, WP_014233019.1, WP_014233217.1, WP_020334227.1, WP_020334436.1, WP_020334978.1, WP_014230734.1, WP_014232490.1, WP_020335623.1, WP_020335791.1